O-Antigen nucleotide sugar biosynthesis - Lacinutrix venerupis
KEGG pathway lvn00541
Organism: Lacinutrix venerupis (Prokaryotes > Bacteria > Bacteroidota > Lacinutrix)
Projected from a reference pathway through KEGG orthologs, so not all of it need apply to this organism.
Class: Metabolism > Glycan biosynthesis and metabolism

dTDP-L-Rha biosynthesis, Glc-1P => dTDP-L-Rha (module M00793, complete in this genome):
1) D-Glucose 1-phosphate => dTDP-glucose. dTTP + D-Glucose 1-phosphate <=> Diphosphate + dTDP-glucose (R02328, EC 2.7.7.24). Catalysed by glucose-1-phosphate thymidylyltransferase: BWR22_00600, BWR22_00840.
2) dTDP-glucose => dTDP-4-oxo-6-deoxy-D-glucose. dTDP-glucose <=> dTDP-4-oxo-6-deoxy-D-glucose + H2O (R06513, EC 4.2.1.46). Catalysed by dTDP-glucose 4,6-dehydratase: BWR22_00730, BWR22_00845.
3) dTDP-4-oxo-6-deoxy-D-glucose <=> dTDP-4-dehydro-beta-L-rhamnose (R06514, EC 5.1.3.13). Catalysed by dTDP-4-dehydrorhamnose 3,5-epimerase: BWR22_00835.
4) dTDP-4-dehydro-beta-L-rhamnose => dTDP-L-rhamnose. dTDP-L-rhamnose + NADP+ <=> dTDP-4-dehydro-beta-L-rhamnose + NADPH + H+ (R02777, EC 1.1.1.133). Catalysed by dTDP-4-dehydrorhamnose reductase: BWR22_00830.

UDP-GalNAcA biosynthesis, UDP-GlcNAc => UDP-GalNAcA (module M01036, complete in this genome):
1) UDP-N-acetyl-alpha-D-glucosamine => UDP-N-acetyl-2-amino-2-deoxy-D-glucuronate. UDP-N-acetyl-alpha-D-glucosamine + 2 NAD+ + H2O <=> UDP-N-acetyl-2-amino-2-deoxy-D-glucuronate + 2 NADH + 2 H+ (R00421, EC 1.1.1.136). Catalysed by UDP-N-acetyl-D-glucosamine/UDP-N-acetyl-D-galactosamine dehydrogenase: BWR22_00825.
2) UDP-N-acetyl-2-amino-2-deoxy-D-glucuronate <=> UDP-N-acetyl-D-galactosaminuronic acid (R08706, EC 5.1.3.45). Catalysed by UDP-N-acetylglucosamine/UDP-N-acetyl-alpha-D-glucosaminouronate 4-epimerase: BWR22_10580.
3) From the substrate of step 1: UDP-N-acetyl-alpha-D-glucosamine <=> UDP-N-acetyl-D-galactosamine (R00418, EC 5.1.3.7). Catalysed by UDP-N-acetylglucosamine/UDP-N-acetyl-alpha-D-glucosaminouronate 4-epimerase: BWR22_10580.
4) UDP-N-acetyl-D-galactosamine => UDP-N-acetyl-D-galactosaminuronic acid. UDP-N-acetyl-D-galactosamine + 2 NAD+ + H2O <=> UDP-N-acetyl-D-galactosaminuronic acid + 2 NADH + 2 H+ (R06894, EC 1.1.1.-). Catalysed by UDP-N-acetyl-D-glucosamine/UDP-N-acetyl-D-galactosamine dehydrogenase: BWR22_00825.

UDP-ManNAcA biosynthesis, UDP-GlcNAc => UDP-ManNAcA (module M01014, complete in this genome):
1) UDP-N-acetyl-alpha-D-glucosamine <=> UDP-N-acetyl-D-mannosamine (R00420, EC 5.1.3.14). Catalysed by UDP-N-acetylglucosamine 2-epimerase (non-hydrolysing): BWR22_00820.
2) UDP-N-acetyl-D-mannosamine => UDP-N-acetyl-D-mannosaminouronate. UDP-N-acetyl-D-mannosamine + 2 NAD+ + H2O <=> UDP-N-acetyl-D-mannosaminouronate + 2 NADH + 2 H+ (R03317, EC 1.1.1.336). Catalysed by UDP-N-acetyl-D-mannosaminuronic acid dehydrogenase: BWR22_00815.

Further reactions:
  UDP-glucose => UDP-glucuronate. UDP-glucose + H2O + 2 NAD+ <=> UDP-glucuronate + 2 NADH + 2 H+ (R00286, EC 1.1.1.22). Catalysed by UDPglucose 6-dehydrogenase: BWR22_00735.
  UDP-2-acetamido-2-deoxy-alpha-D-ribo-hex-3-uluronate => UDP-2-acetamido-3-amino-2,3-dideoxy-alpha-D-glucuronate. UDP-2-acetamido-2-deoxy-alpha-D-ribo-hex-3-uluronate + L-Glutamate <=> UDP-2-acetamido-3-amino-2,3-dideoxy-alpha-D-glucuronate + 2-Oxoglutarate (R10141, EC 2.6.1.98). Catalysed by UDP-2-acetamido-2-deoxy-ribo-hexuluronate aminotransferase: BWR22_13065.
  D-Mannose 1-phosphate <=> GDP-mannose. GTP + D-Mannose 1-phosphate <=> Diphosphate + GDP-mannose (R00885, EC 2.7.7.13). Catalysed by mannose-1-phosphate guanylyltransferase: BWR22_05955.

Other genes on the map:
  BWR22_13060: UDP-glucose 4-epimerase GalE [K01784; EC 5.1.3.2]
  BWR22_05940: 3-beta hydroxysteroid dehydrogenase [K08679; EC 5.1.3.6]
  BWR22_04495: mannose-6-phosphate isomerase [K01809; EC 5.3.1.8]
  BWR22_11365: mannose-6-phosphate isomerase [K01809; EC 5.3.1.8]
  BWR22_09610: phosphoglucosamine mutase [K01840; EC 5.4.2.8]

Modules complete in this genome:
  CMP-KDO biosynthesis, ribulose-5P => CMP-KDO (M00063)
  dTDP-L-Rha biosynthesis, Glc-1P => dTDP-L-Rha (M00793)
  UDP-GalNAcA biosynthesis, UDP-GlcNAc => UDP-GalNAcA (M01036)
  UDP-ManNAcA biosynthesis, UDP-GlcNAc => UDP-ManNAcA (M01014)
